Aromatic Acid Breakdown in Nocardiopsis ganjiahuensis DSM 45031
Subsystem of EMBL GEMs Nocardiopsis ganjiahuensis DSM 45031, a genome-scale metabolic model of Nocardiopsis ganjiahuensis DSM 45031. It holds 3 reactions and 2 genes.
The model file names no subsystems; reactions are grouped by the subsystem or pathway that their identifiers have in BiGG, VMH, KEGG or MetaCyc, so a group may be only a fragment of its pathway.

reaction | equation | compartment | EC | gene rule | PMID
HPA permease | H+ [periplasm] + 3 Hydroxyphenylacetic acid [periplasm] → H+ [cytosol] + 3 Hydroxyphenylacetic acid [cytosol] | several | - | WP_017585115.1 | -
HPA monooxygenase | H+ + NADH + O2 + 3 Hydroxyphenylacetic acid → H2O + NAD+ + 3-4-Dihydroxyphenylacetate | cytosol | 1.14.14.9 | - | -
Phenylacetic acid transport via outer membrane porin | Phenylacetic acid [extracellular space] ⇌ Phenylacetic acid [periplasm] | several | - | WP_026119626.1 | -